# cocaine pharmacodynamics pathway

Organism: Ictidomys tridecemlineatus
Source: Rat Genome Database Pathway Ontology annotations
Evidence codes: ISO sequence orthology

The pathway of cocaine-target interaction and of the biochemical or physiological responses to drug. Cocaine has few medical uses, mostly as local anesthetic during surgery. Genetic variations can cause differences in the response of the organism to the drug.

Genes annotated directly: ISO from SMPDB (30):
Adra1a, Atp1a1, Atp1a3, Atp1b1, Atp1b2, Atp1b3, Atp1b4, Cacna1a, Cacna2d2, Cacnb1, Chrna4, Chrnb2, Drd1, Fxyd2, Grin1, Grin2a, Grin3a, Htr1a, Kcnd2, Kcnip2, LOC101966280, LOC101966570, Oprm1, Pcsk2, Pomc,
Scn10a, Scn1b, Slc6a2, Slc6a3, Slc6a4

Identifier: PW:0002535
Parent terms: is a cocaine drug pathway
